Carbohydrate metabolism > sucrose metabolism > triose-phosphate translocation
Setaria italica, MapMan bin assignment (PLAZA 5.0)

Identifier: 3.1.1
Parent bin: Carbohydrate metabolism > sucrose metabolism
Child terms with annotated genes: Carbohydrate metabolism > sucrose metabolism > triose-phosphate translocation > triose phosphate:phosphate translocator (2)

Carbohydrate metabolism > sucrose metabolism > triose-phosphate translocation > triose phosphate:phosphate translocator (2):
Seita.3G084000, Seita.5G002900
